Lanosterol biosynthesis in Spermophilus dauricus

Class: Terpene metabolism. Proteins placed by automatic annotation (unreviewed entries).

Sub-pathway: lanosterol from farnesyl diphosphate
Step 1 of 3: squalene synthase (EC 2.5.1.21). Genes: ENSSDAG00000012021.1 (A0A8C9PNX6)
  2 (2E,6E)-farnesyl diphosphate + NADPH + H(+) = squalene + 2 diphosphate + NADP(+) [RHEA:32295]
  2 (2E,6E)-farnesyl diphosphate + NADH + H(+) = squalene + 2 diphosphate + NAD(+) [RHEA:32299]
  presqualene diphosphate + NADH + H(+) = squalene + diphosphate + NAD(+) [RHEA:22228]
  presqualene diphosphate + NADPH + H(+) = squalene + diphosphate + NADP(+) [RHEA:22232]
  2 (2E,6E)-farnesyl diphosphate = presqualene diphosphate + diphosphate [RHEA:22672]
Step 1 of 3: squalene synthase (EC 2.5.1.21). Genes: ENSSDAG00000012021.1 (A0A8C9PU82)
  2 (2E,6E)-farnesyl diphosphate + NADPH + H(+) = squalene + 2 diphosphate + NADP(+) [RHEA:32295]
  2 (2E,6E)-farnesyl diphosphate + NADH + H(+) = squalene + 2 diphosphate + NAD(+) [RHEA:32299]
  presqualene diphosphate + NADH + H(+) = squalene + diphosphate + NAD(+) [RHEA:22228]
  2 (2E,6E)-farnesyl diphosphate = presqualene diphosphate + diphosphate [RHEA:22672]
  presqualene diphosphate + NADPH + H(+) = squalene + diphosphate + NADP(+) [RHEA:22232]
Step 2 of 3: squalene monooxygenase (EC 1.14.14.17). Genes: ENSSDAG00000023449.1 (A0A8C9QRK8)
  squalene + reduced [NADPH--hemoprotein reductase] + O2 = (S)-2,3-epoxysqualene + oxidized [NADPH--hemoprotein reductase] + H2O + H(+) [RHEA:25282]
